Glial cell differentiation
Organism: Equus caballus. WikiPathways WP2276.
This pathway was inferred from Homo sapiens pathway WP2276.gpml (WP2276_r141767) with a 87.0% conversion rate.
Classified as: neural cell; stem cell; neuronal stem cell; signaling pathway pertinent to development; glial cell; oligodendrocyte precursor cell; signaling pathway

Glial cells, consisting of microglia, astrocytes, and oligodendrocyte lineage cells as their major components, constitute a large fraction of the mammalian brain. Originally considered as purely non-functional glue for neurons, decades of research have highlighted the importance as well as further functions of glial cells. Source: 10.3389/fncel.2017.00024.

Proteins on this pathway have targeted assays available via the CPTAC Assay Portal

Steps of the pathway (the order is not curated; it follows the arrows of the diagram):
1. GAP43 -> Neural stem cell (PMID 12106454)
2. Hypoxia -| Glial cell differentiation (PMID 21953180)
3. Glial cell differentiation -> Glial cell differentiation
4. eca-mir-206-2 (MIR206-2) -| TPPP (PMID 19606501)
5. TPPP -> Glial cell differentiation (PMID 19606501)
6. Axon myelination -> Axon myelination

Also drawn, without a connecting line: MBP; PLP1; MAG; CNP; MSN

Gene products (8): PLP1, CNP, TPPP, MIR206-2, GAP43, MSN, MBP, MAG

Diagram labels: Downregulation; Myelin proteins; Oligodendrocyte progenitor; Filopodia extension
References:
- Curtis R et al. (1991) Down-regulation of GAP-43 During Oligodendrocyte Development and Lack of Expression by Astrocytes In Vivo: Implications for Macroglial Differentiation. Eur J Neurosci. PMID 12106454
- Lehotzky A et al. (2010) Tubulin polymerization-promoting protein (TPPP/p25) is critical for oligodendrocyte differentiation. Glia. PMID 19606501
- Cai J et al. (2012) Mouse intermittent hypoxia mimicking apnoea of prematurity: effects on myelinogenesis and axonal maturation. J Pathol. PMID 21953180